A KEGG organism pathway
Organism: Priestia sp. MF3 (Prokaryotes > Bacteria > Bacilli > Priestia)
The steps and any description are KEGG's general ones. This genome's genes are matched to them by orthology.
Only part of this genome's gene assignments is listed here.

Reaction sequence 1 (genes listed for only part of it):
1. UMP <=> UDP. ATP + UMP <=> ADP + UDP (R00158, EC 2.7.4.22). Catalysed by uridylate kinase: pyrH (ACN5XJ_20660).
2. UDP <=> UTP. ATP + UDP <=> ADP + UTP (R00156, EC 2.7.4.6). Catalysed by nucleoside-diphosphate kinase: ndk (ACN5XJ_21490).
3. UTP => CTP. Reaction R00571 or R00573.
4. CTP <=> CDP. ATP + CDP <=> ADP + CTP (R00570, EC 2.7.4.6). Catalysed by nucleoside-diphosphate kinase: ndk.

Further reactions:
- Uracil <=> 5,6-Dihydrouracil. 5,6-Dihydrouracil + NAD+ <=> Uracil + NADH + H+ (R00977, EC 1.3.1.1). Catalysed by dihydropyrimidine dehydrogenase (NAD+) subunit PreA: preA (ACN5XJ_21965).
- Thymine <=> (R)-5,6-Dihydrothymine. (R)-5,6-Dihydrothymine + NAD+ <=> Thymine + NADH + H+ (R11026, EC 1.3.1.1). Catalysed by dihydropyrimidine dehydrogenase (NAD+) subunit PreA: preA.
- Orotate + 5-Phospho-alpha-D-ribose 1-diphosphate <=> Orotidine 5'-phosphate. Orotidine 5'-phosphate + Diphosphate <=> Orotate + 5-Phospho-alpha-D-ribose 1-diphosphate (R01870, EC 2.4.2.10). Catalysed by orotate phosphoribosyltransferase: pyrE (ACN5XJ_21095).
- Orotidine 5'-phosphate => UMP. Orotidine 5'-phosphate <=> UMP + CO2 (R00965, EC 4.1.1.23). Catalysed by orotidine-5'-phosphate decarboxylase: pyrF (ACN5XJ_21100).
- dUDP <=> dUTP. ATP + dUDP <=> ADP + dUTP (R02331, EC 2.7.4.6). Catalysed by nucleoside-diphosphate kinase: ndk.
- dTMP => dTDP. ATP + dTMP <=> ADP + dTDP (R02094, EC 2.7.4.9). Catalysed by dTMP kinase: tmk (ACN5XJ_00245).
- dTDP <=> dTTP. ATP + dTDP <=> ADP + dTTP (R02093, EC 2.7.4.6). Catalysed by nucleoside-diphosphate kinase: ndk.
- Uracil => UMP. UMP + Diphosphate <=> Uracil + 5-Phospho-alpha-D-ribose 1-diphosphate (R00966, EC 2.4.2.9). Catalysed by uracil phosphoribosyltransferase: upp (ACN5XJ_25700); pyrimidine operon attenuation protein / uracil phosphoribosyltransferase: pyrR (ACN5XJ_21140).
- Uridine => UMP. ATP + Uridine <=> ADP + UMP (R00964, EC 2.7.1.48). Catalysed by uridine kinase: udk (ACN5XJ_22885).
- Uridine => UMP. UTP + Uridine <=> UDP + UMP (R00967). Catalysed by uridine kinase: udk.
- Uridine => UMP. GTP + Uridine <=> GDP + UMP (R00968, EC 2.7.1.48). Catalysed by uridine kinase: udk.
- Uridine => UMP. ITP + Uridine <=> IDP + UMP (R00970). Catalysed by uridine kinase: udk.
- Uridine => UMP. dGTP + Uridine <=> dGDP + UMP (R01880). Catalysed by uridine kinase: udk.
- Uridine => UMP. dTTP + Uridine <=> dTDP + UMP (R02097). Catalysed by uridine kinase: udk.
- Uridine => UMP. dCTP + Uridine <=> dCDP + UMP (R02327). Catalysed by uridine kinase: udk.
- Uridine => UMP. dUTP + Uridine <=> dUDP + UMP (R02332). Catalysed by uridine kinase: udk.
- dUMP => dUDP. ATP + dUMP <=> ADP + dUDP (R02098, EC 2.7.4.9). Catalysed by dTMP kinase: tmk.
- Cytidine => CMP. ATP + Cytidine <=> ADP + CMP (R00513, EC 2.7.1.48). Catalysed by uridine kinase: udk.
- Cytidine => CMP. UTP + Cytidine <=> UDP + CMP (R00516). Catalysed by uridine kinase: udk.
- CMP <=> CDP. ATP + CMP <=> ADP + CDP (R00512, EC 2.7.4.25). Catalysed by CMP/dCMP kinase: cmk (ACN5XJ_21580).
- dCDP <=> dCTP. ATP + dCDP <=> ADP + dCTP (R02326, EC 2.7.4.6). Catalysed by nucleoside-diphosphate kinase: ndk.
- Deoxycytidine => dCMP. ATP + Deoxycytidine <=> ADP + dCMP (R01666, EC 2.7.1.74). Catalysed by deoxyadenosine/deoxycytidine kinase: ACN5XJ_00095.
- dCMP <=> dCDP. ATP + dCMP <=> ADP + dCDP (R01665, EC 2.7.4.25). Catalysed by CMP/dCMP kinase: cmk.
- 2'-Deoxy-5-hydroxymethylcytidine-5'-diphosphate => 2'-Deoxy-5-hydroxymethylcytidine-5'-triphosphate. 2'-Deoxy-5-hydroxymethylcytidine-5'-diphosphate + ATP <=> 2'-Deoxy-5-hydroxymethylcytidine-5'-triphosphate + ADP (R00139, EC 2.7.4.6). Catalysed by nucleoside-diphosphate kinase: ndk.
- Cytidine => CMP. GTP + Cytidine <=> GDP + CMP (R00517, EC 2.7.1.48). Catalysed by uridine kinase: udk.
- Cytidine => CMP. dATP + Cytidine <=> dADP + CMP (R01548). Catalysed by uridine kinase: udk.
- Cytidine => CMP. dGTP + Cytidine <=> dGDP + CMP (R02091). Catalysed by uridine kinase: udk.
- Cytidine => CMP. dCTP + Cytidine <=> dCDP + CMP (R02371). Catalysed by uridine kinase: udk.
- Cytidine => CMP. dUTP + Cytidine <=> dUDP + CMP (R02372). Catalysed by uridine kinase: udk.

This pathway is Pyrimidine metabolism - Priestia sp. MF3.
KEGG pathway prie00240
Class: Metabolism > Nucleotide metabolism
